AMP biosynthesis via de novo pathway in Actinosynnema mirum DSM 43827

Class: Purine metabolism. Proteins placed by automatic annotation (unreviewed entries).

Sub-pathway: AMP from IMP
Step 1 of 2: adenylosuccinate synthase (EC 6.3.4.4). Genes: purA (Amir_3794, C6WD55), purA (Amir_6908, C6WR10)
  IMP + L-aspartate + GTP = N(6)-(1,2-dicarboxyethyl)-AMP + GDP + phosphate + 2 H(+) [RHEA:15753]
Step 2 of 2: adenylosuccinate lyase (EC 4.3.2.2). Genes: Amir_6888 (C6WQZ0)
  (2S)-2-[5-amino-1-(5-phospho-beta-D-ribosyl)imidazole-4-carboxamido]succinate = 5-amino-1-(5-phospho-beta-D-ribosyl)imidazole-4-carboxamide + fumarate [RHEA:23920]
  N(6)-(1,2-dicarboxyethyl)-AMP = fumarate + AMP [RHEA:16853]
